One subsystem of EMBL GEMs Brachybacterium nesterenkovii CIP104813, a genome-scale metabolic model of Brachybacterium nesterenkovii CIP104813: 19 reactions and 20 genes.
The model file names no subsystems; reactions are grouped by the subsystem or pathway that their identifiers have in BiGG, VMH, KEGG or MetaCyc, so a group may be only a fragment of its pathway.

1. 3-deoxy-D-arabino-heptulosonate 7-phosphate synthetase, EC 2.5.1.54
   D-Erythrose 4-phosphate + H2O + Phosphoenolpyruvate => 2-Dehydro-3-deoxy-D-arabino-heptonate 7-phosphate + Phosphate  (cytosol)
   Genes: WP_087102720.1

2. 3-dehydroquinate synthase, EC 4.2.3.4
   2-Dehydro-3-deoxy-D-arabino-heptonate 7-phosphate => 3-Dehydroquinate + Phosphate  (cytosol)
   Genes: WP_087104839.1

3. 3-dehydroquinate dehydratase, irreversible, EC 4.2.1.10
   3-Dehydroquinate => 3-Dehydroshikimate + H2O  (cytosol)
   Genes: WP_087104840.1

4. Shikimate dehydrogenase, EC 1.1.1.282
   3-Dehydroshikimate + H+ + NADPH <=> NADP+ + Shikimate  (cytosol)
   Genes: WP_087101988.1

5. Shikimate kinase, EC 2.7.1.71
   ATP + Shikimate => ADP + H+ + Shikimate 5-phosphate  (cytosol)
   Genes: WP_087104838.1

6. 3-phosphoshikimate 1-carboxyvinyltransferase, EC 2.5.1.19
   Phosphoenolpyruvate + Shikimate 5-phosphate <=> 5-O-(1-Carboxyvinyl)-3-phosphoshikimate + Phosphate  (cytosol)
   Genes: WP_087104582.1 or WP_087104907.1

7. Chorismate synthase, EC 4.2.3.5
   5-O-(1-Carboxyvinyl)-3-phosphoshikimate => Chorismate + Phosphate  (cytosol)
   Genes: WP_087104837.1

8. Anthranilate synthase, EC 4.1.3.27
   Chorismate + L-Glutamine => Anthranilate + L-Glutamate + H+ + Pyruvate  (cytosol)
   Genes: WP_087104055.1 or WP_087104628.1 or (WP_087104628.1 and WP_087104649.1)

9. Anthranilate phosphoribosyltransferase, EC 2.4.2.18
   Anthranilate + 5-Phospho-alpha-D-ribose 1-diphosphate => Diphosphate + N-(5-Phospho-D-ribosyl)anthranilate  (cytosol)
   Genes: WP_087102706.1 or WP_087104628.1

10. Phosphoribosylanthranilate isomerase (irreversible), EC 5.3.1.24
   N-(5-Phospho-D-ribosyl)anthranilate => 1-(2-Carboxyphenylamino)-1-deoxy-D-ribulose 5-phosphate  (cytosol)
   Genes: WP_087102371.1

11. Indole-3-glycerol-phosphate synthase, EC 4.1.1.48
   1-(2-Carboxyphenylamino)-1-deoxy-D-ribulose 5-phosphate + H+ => C'-(3-Indolyl)-glycerol 3-phosphate + CO2 + H2O  (cytosol)
   Genes: WP_087104827.1

12. Tryptophan synthase (indoleglycerol phosphate), EC 4.2.1.20
   C'-(3-Indolyl)-glycerol 3-phosphate + L-Serine => Glyceraldehyde 3-phosphate + H2O + L-Tryptophan  (cytosol)
   Genes: WP_087104828.1 and WP_087104829.1

13. Tryptophan synthase (indoleglycerol phosphate), EC 4.2.1.20
   C'-(3-Indolyl)-glycerol 3-phosphate => Glyceraldehyde 3-phosphate + Indole  (cytosol)
   Genes: WP_087104828.1 and WP_087104829.1

14. Tryptophan synthase (indole), EC 4.2.1.20
   Indole + L-Serine => H2O + L-Tryptophan  (cytosol)
   Genes: WP_087104408.1 or (WP_087104828.1 and WP_087104829.1)

15. Phenylalanine transaminase, EC 2.6.1.9
   2-Oxoglutarate + L-Phenylalanine <=> L-Glutamate + Phenylpyruvate  (cytosol)
   Genes: WP_087105042.1

16. Tyrosine transaminase, EC 2.6.1.1, 2.6.1.5, 2.6.1.57
   2-Oxoglutarate + L-Tyrosine <=> 3-(4-Hydroxyphenyl)pyruvate + L-Glutamate  (cytosol)
   Genes: WP_087105042.1

17. Chorismate mutase, EC 5.4.99.5
   Chorismate => Prephenate  (cytosol)
   Genes: WP_087102826.1

18. Prephenate dehydrogenase, EC 1.3.1.12
   NAD+ + Prephenate => 3-(4-Hydroxyphenyl)pyruvate + CO2 + NADH  (cytosol)
   Genes: WP_087102826.1 or WP_087104907.1

19. Prephenate dehydratase, EC 4.2.1.91
   H+ + Prephenate => CO2 + H2O + Phenylpyruvate  (cytosol)
   Genes: WP_087104980.1

Genes: WP_087102706.1, WP_087104628.1, WP_087104055.1, WP_087104649.1, WP_087102826.1, WP_087104837.1, WP_087102720.1, WP_087104839.1, WP_087104840.1, WP_087104827.1, WP_087105042.1, WP_087104907.1, WP_087104980.1, WP_087102371.1, WP_087104582.1, WP_087101988.1, WP_087104838.1, WP_087104828.1, WP_087104829.1, WP_087104408.1

Subsystem: Tyrosine, Tryptophan, and Phenylalanine Metabolism